Organism: Gossypium hirsutum
Source: MapMan bin assignment (PLAZA 5.0)

T2-type RNase (23):
Gohir.D06G184500, Gohir.A13G075200, Gohir.D13G075400, Gohir.A10G143450, Gohir.A07G195000, Gohir.D12G167900, Gohir.D06G184400, Gohir.D12G167800, Gohir.D10G123450, Gohir.D10G241200, Gohir.A06G174400, Gohir.D10G190300, Gohir.A10G143500, Gohir.A12G164800, Gohir.A06G174500, Gohir.A10G227266, Gohir.D10G240800, Gohir.A11G144400, Gohir.A05G079350, Gohir.D07G201400, Gohir.D10G240500, Gohir.A06G174200, Gohir.A12G164700

MapMan bin: RNA processing > RNA modification > tRNA-derived fragment biogenesis
Identifier: 16.5.11
Parent bin: RNA processing > RNA modification
Child terms with annotated genes: RNA processing > RNA modification > tRNA-derived fragment biogenesis > T2-type RNase (RNS) (23)
